A KEGG organism pathway
Organism: Virgibacillus salidurans (Prokaryotes > Bacteria > Bacilli > Virgibacillus)
Derived from the reference map by orthology, which does not show that the pathway is active here.

[Reactions]
  L-Tyrosine => L-Tyrosyl-tRNA(Tyr). ATP + L-Tyrosine + tRNA(Tyr) <=> AMP + Diphosphate + L-Tyrosyl-tRNA(Tyr) (R02918, EC 6.1.1.1). Catalysed by tyrosyl-tRNA synthetase: KFZ58_11720.
  L-Alanine => L-Alanyl-tRNA. ATP + L-Alanine + tRNA(Ala) <=> AMP + Diphosphate + L-Alanyl-tRNA (R03038, EC 6.1.1.7). Catalysed by alanyl-tRNA synthetase: KFZ58_04525, alaS (KFZ58_10850).
  L-Arginine => L-Arginyl-tRNA(Arg). ATP + L-Arginine + tRNA(Arg) <=> AMP + Diphosphate + L-Arginyl-tRNA(Arg) (R03646, EC 6.1.1.19). Catalysed by arginyl-tRNA synthetase: KFZ58_16870.
  L-Asparagine => L-Asparaginyl-tRNA(Asn). ATP + L-Asparagine + tRNA(Asn) <=> AMP + Diphosphate + L-Asparaginyl-tRNA(Asn) (R03648, EC 6.1.1.22). Catalysed by asparaginyl-tRNA synthetase: asnS (KFZ58_09580).
  L-Asparaginyl-tRNA(Asn) => L-Aspartyl-tRNA(Asn). L-Asparaginyl-tRNA(Asn) + L-Glutamate + Orthophosphate + ADP <=> L-Aspartyl-tRNA(Asn) + L-Glutamine + ATP + H2O (R04212, EC 6.3.5.6). Catalysed by aspartyl-tRNA(Asn)/glutamyl-tRNA(Gln) amidotransferase subunit A: gatA (KFZ58_04940), KFZ58_07700; aspartyl-tRNA(Asn)/glutamyl-tRNA(Gln) amidotransferase subunit B: gatB (KFZ58_04945); aspartyl-tRNA(Asn)/glutamyl-tRNA(Gln) amidotransferase subunit C: gatC (KFZ58_04935).
  L-Cysteine => L-Cysteinyl-tRNA(Cys). ATP + L-Cysteine + tRNA(Cys) <=> AMP + Diphosphate + L-Cysteinyl-tRNA(Cys) (R03650, EC 6.1.1.16). Catalysed by cysteinyl-tRNA synthetase: cysS (KFZ58_00710).
  L-Glutamate => L-Glutamyl-tRNA(Gln). ATP + L-Glutamate + tRNA(Gln) <=> AMP + Diphosphate + L-Glutamyl-tRNA(Gln) (R03651, EC 6.1.1.24). Catalysed by nondiscriminating glutamyl-tRNA synthetase: KFZ58_00700.
  Glutaminyl-tRNA => L-Glutamyl-tRNA(Gln). Glutaminyl-tRNA + L-Glutamate + Orthophosphate + ADP <=> L-Glutamyl-tRNA(Gln) + L-Glutamine + ATP + H2O (R03905, EC 6.3.5.7). Catalysed by aspartyl-tRNA(Asn)/glutamyl-tRNA(Gln) amidotransferase subunit A: gatA, KFZ58_07700; aspartyl-tRNA(Asn)/glutamyl-tRNA(Gln) amidotransferase subunit B: gatB; aspartyl-tRNA(Asn)/glutamyl-tRNA(Gln) amidotransferase subunit C: gatC.
  Glycine => Glycyl-tRNA(Gly). ATP + Glycine + tRNA(Gly) <=> AMP + Diphosphate + Glycyl-tRNA(Gly) (R03654, EC 6.1.1.14). Catalysed by glycyl-tRNA synthetase alpha chain: glyQ (KFZ58_10550); glycyl-tRNA synthetase beta chain: glyS (KFZ58_10545).
  L-Histidine => L-Histidyl-tRNA(His). ATP + L-Histidine + tRNA(His) <=> AMP + Diphosphate + L-Histidyl-tRNA(His) (R03655, EC 6.1.1.21). Catalysed by histidyl-tRNA synthetase: hisS (KFZ58_10910).
  L-Isoleucine => L-Isoleucyl-tRNA(Ile). ATP + L-Isoleucine + tRNA(Ile) <=> AMP + Diphosphate + L-Isoleucyl-tRNA(Ile) (R03656, EC 6.1.1.5). Catalysed by isoleucyl-tRNA synthetase: ileS (KFZ58_08460).
  L-Leucine => L-Leucyl-tRNA. ATP + L-Leucine + tRNA(Leu) <=> AMP + Diphosphate + L-Leucyl-tRNA (R03657, EC 6.1.1.4). Catalysed by leucyl-tRNA synthetase: leuS (KFZ58_11900).
  L-Lysine => L-Lysyl-tRNA. ATP + L-Lysine + tRNA(Lys) <=> AMP + Diphosphate + L-Lysyl-tRNA (R03658, EC 6.1.1.6). Catalysed by lysyl-tRNA synthetase, class II: lysS (KFZ58_00580).
  L-Methionine => L-Methionyl-tRNA. ATP + L-Methionine + tRNA(Met) <=> AMP + Diphosphate + L-Methionyl-tRNA (R03659, EC 6.1.1.10). Catalysed by methionyl-tRNA synthetase: metG (KFZ58_00335).
  L-Methionyl-tRNA + 10-Formyltetrahydrofolate <=> Tetrahydrofolate + N-Formylmethionyl-tRNA (R03940, EC 2.1.2.9). Catalysed by methionyl-tRNA formyltransferase: fmt (KFZ58_08590).
  L-Phenylalanine => L-Phenylalanyl-tRNA(Phe). ATP + L-Phenylalanine + tRNA(Phe) <=> AMP + Diphosphate + L-Phenylalanyl-tRNA(Phe) (R03660, EC 6.1.1.20). Catalysed by phenylalanyl-tRNA synthetase alpha chain: pheS (KFZ58_11330); phenylalanyl-tRNA synthetase beta chain: KFZ58_11325.
  L-Proline => L-Prolyl-tRNA(Pro). ATP + L-Proline + tRNA(Pro) <=> AMP + Diphosphate + L-Prolyl-tRNA(Pro) (R03661, EC 6.1.1.15). Catalysed by prolyl-tRNA synthetase: proS (KFZ58_03340).
  L-Serine => L-Seryl-tRNA(Ser). ATP + L-Serine + tRNA(Ser) <=> AMP + Diphosphate + L-Seryl-tRNA(Ser) (R03662, EC 6.1.1.11). Catalysed by seryl-tRNA synthetase: serS (KFZ58_00070).
  L-Threonine => L-Threonyl-tRNA(Thr). ATP + L-Threonine + tRNA(Thr) <=> AMP + Diphosphate + L-Threonyl-tRNA(Thr) (R03663, EC 6.1.1.3). Catalysed by threonyl-tRNA synthetase: thrS (KFZ58_11415).
  L-Tryptophan => L-Tryptophanyl-tRNA(Trp). ATP + L-Tryptophan + tRNA(Trp) <=> AMP + Diphosphate + L-Tryptophanyl-tRNA(Trp) (R03664, EC 6.1.1.2). Catalysed by tryptophanyl-tRNA synthetase: trpS (KFZ58_07085).
  L-Valine => L-Valyl-tRNA(Val). ATP + L-Valine + tRNA(Val) <=> AMP + Diphosphate + L-Valyl-tRNA(Val) (R03665, EC 6.1.1.9). Catalysed by valyl-tRNA synthetase: KFZ58_11125.
  L-Aspartate => L-Aspartyl-tRNA(Asp). tRNA(Asp) + L-Aspartate + ATP <=> L-Aspartyl-tRNA(Asp) + Diphosphate + AMP (R05577, EC 6.1.1.12). Catalysed by aspartyl-tRNA synthetase: aspS (KFZ58_10905).
  L-Glutamate => L-Glutamyl-tRNA(Glu). tRNA(Glu) + L-Glutamate + ATP <=> L-Glutamyl-tRNA(Glu) + Diphosphate + AMP (R05578, EC 6.1.1.24). Catalysed by nondiscriminating glutamyl-tRNA synthetase: KFZ58_00700.
  L-Serine => L-Seryl-tRNA(Sec). ATP + L-Serine + tRNA(Sec) <=> AMP + Diphosphate + L-Seryl-tRNA(Sec) (R08218, EC 6.1.1.11). Catalysed by seryl-tRNA synthetase: serS.

[Other genes on the map]
  KFZ58_00640: tRNA-Ala [K14218]
  KFZ58_01110: tRNA-Ala [K14218]
  KFZ58_02305: tRNA-Ala [K14218]
  KFZ58_00125: tRNA-Arg [K14219]
  KFZ58_00630: tRNA-Arg [K14219]
  KFZ58_04045: tRNA-Arg [K14219]
  KFZ58_11200: tRNA-Arg [K14219]
  KFZ58_12890: tRNA-Arg [K14219]
  KFZ58_01125: tRNA-Asn [K14220]
  KFZ58_03765: tRNA-Asn [K14220]
  KFZ58_05320: tRNA-Asn [K14220]
  KFZ58_10470: tRNA-Asn [K14220]
  KFZ58_03780: tRNA-Asp [K14221]
  KFZ58_04085: tRNA-Asp [K14221]
  KFZ58_05345: tRNA-Asp [K14221]
  KFZ58_05380: tRNA-Cys [K14222]
  KFZ58_01180: tRNA-Gln [K14223]
  KFZ58_03785: tRNA-Gln [K14223]
  KFZ58_05370: tRNA-Gln [K14223]
  KFZ58_01165: tRNA-Glu [K14224]
  KFZ58_03775: tRNA-Glu [K14224]
  KFZ58_05330: tRNA-Glu [K14224]
  KFZ58_00620: tRNA-Gly [K14225]
  KFZ58_04055: tRNA-Gly [K14225]
  KFZ58_05375: tRNA-Gly [K14225]
  KFZ58_06495: tRNA-Gly [K14225]
  KFZ58_11205: tRNA-Gly [K14225]
  KFZ58_05365: tRNA-His [K14226]
  KFZ58_10460: tRNA-His [K14226]
  KFZ58_01105: tRNA-Ile [K14227]
  KFZ58_04060: tRNA-Ile [K14227]
  KFZ58_00615: tRNA-Leu [K14228]
  KFZ58_00625: tRNA-Leu [K14228]
  KFZ58_03795: tRNA-Leu [K14228]
  KFZ58_03800: tRNA-Leu [K14228]
  KFZ58_05385: tRNA-Leu [K14228]
  KFZ58_00610: tRNA-Lys [K14229]
  KFZ58_01185: tRNA-Lys [K14229]
  KFZ58_03790: tRNA-Lys [K14229]
  KFZ58_00495: tRNA-Met [K14230]
  KFZ58_04080: tRNA-Met [K14230]
  KFZ58_05340: tRNA-Met [K14230]
  KFZ58_10455: tRNA-Ile [K14230]
  KFZ58_10465: tRNA-Met [K14230]
  KFZ58_05350: tRNA-Phe [K14231]
  KFZ58_10445: tRNA-Phe [K14231]
  KFZ58_00635: tRNA-Pro [K14232]
  KFZ58_04050: tRNA-Pro [K14232]
  KFZ58_00080: tRNA-Ser [K14233]
  KFZ58_03770: tRNA-Ser [K14233]
  KFZ58_05325: tRNA-Ser [K14233]
  KFZ58_10450: tRNA-Ser [K14233]
  KFZ58_13865: tRNA-Ser [K14233]
  KFZ58_00605: tRNA-Thr [K14234]
  KFZ58_01130: tRNA-Thr [K14234]
  KFZ58_01170: tRNA-Thr [K14234]
  KFZ58_05360: tRNA-Trp [K14235]
  KFZ58_01175: tRNA-Tyr [K14236]
  KFZ58_05355: tRNA-Tyr [K14236]
  KFZ58_00600: tRNA-Val [K14237]
  KFZ58_05335: tRNA-Val [K14237]
  KFZ58_07230: tRNA-Val [K14237]

Name of this pathway: Aminoacyl-tRNA biosynthesis - Virgibacillus salidurans
KEGG pathway vik00970
Class: Genetic Information Processing > Translation
